(R,R)-butane-2,3-diol biosynthesis in Mycobacterium liflandii 128FXT

Class: Polyol metabolism. Proteins placed by automatic annotation (unreviewed entries).

Sub-pathway: (R,R)-butane-2,3-diol from pyruvate
Step 2 of 3: acetolactate decarboxylase (EC 4.1.1.5). Genes: MULP_01625 (L7V831)
  (2S)-2-acetolactate + H(+) = (R)-acetoin + CO2 [RHEA:21580]
